Arginine and proline metabolism in Levilactobacillus acidifarinae DSM 19394 = JCM 15949
Subsystem of Lactobacillus acidifarinae DSM 19394 (Tjmoutinho/Lactobacillus), a genome-scale metabolic model of Levilactobacillus acidifarinae DSM 19394 = JCM 15949. It holds 15 reactions and 11 genes.
The model file names no subsystems; reactions are grouped by the subsystem or pathway that their identifiers have in BiGG, VMH, KEGG or MetaCyc, so a group may be only a fragment of its pathway.

reaction | equation | compartment | EC | gene rule | PMID
ATP:L-glutamate 5-phosphotransferase | ATP + L-Glutamate <-> ADP + L-Glutamyl 5-phosphate | cytosol | 2.7.2.11 | 1423715_._3_._peg_._473 | -
L-glutamate-5-semialdehyde:NADP+ 5-oxidoreductase (phosphorylating) | NADPH + H+ + L-Glutamyl 5-phosphate -> NADP + Phosphate + L-Glutamate5-semialdehyde | cytosol | 1.2.1.41 | 1423715_._3_._peg_._472 | -
L-glutamate 5-semialdehyde dehydratase (spontaneous) | L-Glutamate5-semialdehyde -> H2O + H+ + 1-Pyrroline-5-carboxylate | cytosol | - | - | -
L-Proline:NADP+ 5-oxidoreductase | NADP + L-Proline <-> NADPH + 2 H+ + 1-Pyrroline-5-carboxylate | cytosol | 1.5.1.2 | 1423715_._3_._peg_._2134 | -
L-Proline:NAD+ 5-oxidoreductase | NAD + L-Proline <-> NADH + 2 H+ + 1-Pyrroline-5-carboxylate | cytosol | 1.5.1.2 | 1423715_._3_._peg_._2134 | -
L-Ornithine:2-oxo-acid aminotransferase | L-Glutamate + L-Glutamate5-semialdehyde -> 2-Oxoglutarate + Ornithine | cytosol | 2.6.1.13 | - | -
L-ornithine carboxy-lyase (putrescine-forming) | Ornithine + H+ -> CO2 + Putrescine | cytosol | 4.1.1.17 | 1423715_._3_._peg_._948 | -
L-Arginine:4-aminobutanoate amidinotransferase | L-Arginine + GABA <-> Ornithine + 4-Guanidinobutanoate | cytosol | 2.1.4.1 | 1423715_._3_._peg_._642 | -
4-Guanidinobutanoate amidinohydrolase | H2O + 4-Guanidinobutanoate <-> Urea + GABA | cytosol | 3.5.3.7 | 1423715_._3_._peg_._1427 | -
Creatinine iminohydrolase | H2O + H+ + Creatinine <-> NH3 + N-Methylhydantoin | cytosol | 3.5.4.1, 3.5.4.21 | 1423715_._3_._peg_._2600 | -
1-Pyrroline-4-hydroxy-2-carboxylate aminohydrolase (decyclizing) | NH3 + 2,5-Dioxopentanoate -> H2O + H+ + 1-Pyrroline-4-hydroxy-2-carboxylate | cytosol | 3.5.4.22 | 1423715_._3_._peg_._2598 | -
gamma-glutamyl-gamma aminobutyric acid dehydrogenase | H2O + NADP + gamma-glutamyl-gamma-butyraldehyde -> NADPH + 2 H+ + gamma-Glutamyl-GABA | cytosol | 1.2.1.- | 1423715_._3_._peg_._954 | -
carbamoyl-phosphate:N2-acetyl-L-ornithine carbamoyltransferase | Carbamoylphosphate + N-Acetylornithine -> Phosphate + H+ + N-Acetyl-L-citrulline | cytosol | 2.1.3.9 | 1423715_._3_._peg_._1753 or 1423715_._3_._peg_._803 | -
4-aminobutanal:NAD+ 1-oxidoreductase | H2O + NAD + 4-Aminobutanal -> NADH + 2 H+ + GABA | cytosol | 1.2.1.-, 1.2.1.19, 1.2.1.3 | 1423715_._3_._peg_._954 | -
rxn05126 | H2O + NAD + gamma-glutamyl-gamma-butyraldehyde -> NADH + 2 H+ + gamma-Glutamyl-GABA | cytosol | 1.2.1.- | 1423715_._3_._peg_._954 | -